# Monobactam biosynthesis - Aeribacillus pallidus
KEGG pathway apak00261
Organism: Aeribacillus pallidus (Prokaryotes > Bacteria > Bacilli > Aeribacillus)
The steps and any description are KEGG's general ones. This genome's genes are matched to them by orthology.
Only part of this genome's gene assignments is listed here.
Class: Metabolism > Biosynthesis of other secondary metabolites

## Reactions
L-Aspartate => 4-Phospho-L-aspartate. ATP + L-Aspartate <=> ADP + 4-Phospho-L-aspartate (R00480, EC 2.7.2.4). Catalysed by aspartate kinase: AP3564_11520, AP3564_15930.
Sulfate => Adenylyl sulfate. ATP + Sulfate <=> Diphosphate + Adenylyl sulfate (R00529, EC 2.7.7.4). Catalysed by sulfate adenylyltransferase: AP3564_16510.
Pyruvate + L-Aspartate 4-semialdehyde => (2S,4S)-4-Hydroxy-2,3,4,5-tetrahydrodipicolinate. L-Aspartate 4-semialdehyde + Pyruvate <=> (2S,4S)-4-Hydroxy-2,3,4,5-tetrahydrodipicolinate + H2O (R10147, EC 4.3.3.7). Catalysed by 4-hydroxy-tetrahydrodipicolinate synthase: AP3564_00595, AP3564_08710, AP3564_15925.
(2S,4S)-4-Hydroxy-2,3,4,5-tetrahydrodipicolinate => 2,3,4,5-Tetrahydrodipicolinate. 2,3,4,5-Tetrahydrodipicolinate + NAD+ + H2O <=> (2S,4S)-4-Hydroxy-2,3,4,5-tetrahydrodipicolinate + NADH + H+ (R04198, EC 1.17.1.8). Catalysed by 4-hydroxy-tetrahydrodipicolinate reductase: AP3564_17040.
(2S,4S)-4-Hydroxy-2,3,4,5-tetrahydrodipicolinate => 2,3,4,5-Tetrahydrodipicolinate. 2,3,4,5-Tetrahydrodipicolinate + NADP+ + H2O <=> (2S,4S)-4-Hydroxy-2,3,4,5-tetrahydrodipicolinate + NADPH + H+ (R04199, EC 1.17.1.8). Catalysed by 4-hydroxy-tetrahydrodipicolinate reductase: AP3564_17040.

## Other genes on the map
AP3564_15935: aspartate-semialdehyde dehydrogenase [K00133; EC 1.2.1.11]
